Lipoprotein biosynthesis (N-acyl transfer) in Agitococcus lubricus

Class: Protein modification. Proteins placed by automatic annotation (unreviewed entries).

Member: apolipoprotein N-acyltransferase (EC 2.3.1.269). Genes: lnt (C8N29_103167, A0A2T5J1V1)
  N-terminal S-1,2-diacyl-sn-glyceryl-L-cysteinyl-[lipoprotein] + a glycerophospholipid = N-acyl-S-1,2-diacyl-sn-glyceryl-L-cysteinyl-[lipoprotein] + a 2-acyl-sn-glycero-3-phospholipid + H(+) [RHEA:48228]
